autosomal dominant nonsyndromic deafness 2A
Mus musculus, Rat Genome Database disease ontology annotations

An autosomal dominant nonsyndromic deafness that is characterized by high frequency progressive hearing loss and has material basis in mutation in the KCNQ4 gene on chromosome 1p34.2.

Identifier: DOID:0110558
Synonyms: autosomal dominant deafness 2A; AUTOSOMAL DOMINANT NONSYNDROMIC HEARING LOSS 2A; DFNA2A; DFNA 2 nonsyndromic hearing loss; KCNQ4-related condition
Parent terms: is a autosomal dominant nonsyndromic deafness
Evidence codes: ISO sequence orthology

Genes annotated directly (1):
- Kcnq4 (potassium voltage-gated channel, subfamily Q, member 4): ISO from CTD; ISO from OMIM; ISO from ClinVar PMID:10025409
